Organism: Cucumis sativus
Source: MapMan bin assignment (MapMan store resource 536)

Genes assigned to this bin (1):
- csav3_2g016060

MapMan bin: Cell division > DNA replication > initiation > CDC45-recruitment factor (MCM10)
Identifier: 13.1.2.3
Parent bin: Cell division > DNA replication > initiation
